GATAD2B: predicted functional interactions
Reactome functional interaction network. Organism: Homo sapiens.

GATAD2B has a predicted functional interaction (classifier score) with ACTL6A (0.97), ARID1B (0.88), ARID2 (0.88), ARID4B (0.92), BCL11A (0.89), BRD2 (0.92), BRD3 (0.93), BRMS1L (0.94), CHD5 (0.92), CIC (0.91), DPF2 (0.92), DRAP1 (0.89), EZH2 (0.92), FOXG1 (0.91), FOXJ2 (0.95), FOXP1 (0.89), FOXP4 (0.89), FOXQ1 (0.91), HMG20A (0.91), HNRNPC (0.88), IKZF1 (0.92), KAT7 (0.89), KDM5B (0.91), KLF3 (0.91), L3MBTL2 (0.98), LARP7 (0.89), MBD3L1 (0.96), MED23 (0.93), MRGBP (0.92), MTA1 (0.92), MTA3 (0.93), NACC1 (0.90), NCOR2 (0.92), NFX1 (0.95), PARP1 (0.89), PHF12 (0.93), PHF21A (0.95), POTEF (0.88), PRDM16 (0.93), SALL1 (0.89), SALL4 (0.94), SAP130 (0.92), SAP30 (0.94), SIN3A (0.95), SIN3B (0.95), SMARCA1 (0.97), SMARCA4 (0.89), SMARCA5 (0.91), SMARCB1 (0.88), SMARCC1 (0.95), SMARCC2 (0.95), SMARCD2 (0.91), SMARCE1 (0.93), SOX2 (0.91), SUZ12 (0.90), TAF10 (0.92), TAF6 (0.92), TBX5 (0.91), TOP1 (0.88), TRIM25 (0.88), TRIM27 (0.89), ZBTB2 (0.91), ZBTB33 (0.91), ZBTB7A (0.98), ZGPAT (0.89), ZMYND8 (0.88), ZNF219 (0.91), ZNF331 (0.89), ZNF512B (0.92), ZNF687 (0.94), ZNF827 (0.94).